Porphyrin and chlorophyll metabolism in Lelliottia amnigena
Subsystem of Lelliottia_amnigena_S10_bc10__testmultiplegenomes_RAST_fbamodel_SEED_model (TheMEMOLab/SalmonMicrobialGenomeAtlas_SMGA), a genome-scale metabolic model of Lelliottia amnigena. It holds 21 reactions and 18 genes.
The model file names no subsystems; reactions are grouped by the subsystem or pathway that their identifiers have in BiGG, VMH, KEGG or MetaCyc, so a group may be only a fragment of its pathway.

reaction | equation | compartment | EC | gene rule | PMID
Uroporphyrinogen I carboxy-lyase | 4 H+ + UroporphyrinogenI => 4 CO2 + CoproporphyrinogenI | cytosol_0 | 4.1.1.37 | Lelliottia_amnigena_S10_bc10__testmultiplegenomes.RAST.CDS.3112 | -
ATP:cob(I)yrinic acid-a,c-diamide Cobeta-adenosyltransferase | ATP + H+ + Cob(I)yrinate diamide => Triphosphate + Adenosyl cobyrinate diamide | cytosol_0 | 2.5.1.17 | Lelliottia_amnigena_S10_bc10__testmultiplegenomes.RAST.CDS.292 | -
5 aminolevulinate hydro lyase adding 5 aminolevulinate and cyclizing porphobilinogen forming | 2 5-Aminolevulinate => 2 H2O + H+ + Porphobilinogen | cytosol_0 | 4.2.1.24 | Lelliottia_amnigena_S10_bc10__testmultiplegenomes.RAST.CDS.3804 | -
porphobilinogen 4 2 carboxyethyl 3 carboxymethylpyrrol 2 ylmethyltransferase hydrolysing | H2O + 4 Porphobilinogen => 4 NH3 + Hydroxymethylbilane | cytosol_0 | 2.5.1.61, 4.3.1.8 | Lelliottia_amnigena_S10_bc10__testmultiplegenomes.RAST.CDS.2625 | -
Hydroxymethylbilane hydro-lyase(cyclizing) | Hydroxymethylbilane <=> H2O + UroporphyrinogenIII | cytosol_0 | 4.2.1.75 | Lelliottia_amnigena_S10_bc10__testmultiplegenomes.RAST.CDS.2626 | -
Uroporphyrinogen-III carboxy-lyase | 4 H+ + UroporphyrinogenIII => 4 CO2 + CoproporphyrinogenIII | cytosol_0 | 4.1.1.37 | Lelliottia_amnigena_S10_bc10__testmultiplegenomes.RAST.CDS.3112 | -
Coproporphyrinogen:oxygen oxidoreductase(decarboxylating) | O2 + 2 H+ + CoproporphyrinogenIII => 2 H2O + 2 CO2 + ProtoporphyrinogenIX | cytosol_0 | 1.3.3.3 | Lelliottia_amnigena_S10_bc10__testmultiplegenomes.RAST.CDS.1296 | -
S-Adenosyl-L-methionine:uroporphyrin-III C-methyltransferase | NAD + Precorrin 2 <=> NADH + 2 H+ + Sirohydrochlorin | cytosol_0 | 1.3.1.76 | Lelliottia_amnigena_S10_bc10__testmultiplegenomes.RAST.CDS.2383 or Lelliottia_amnigena_S10_bc10__testmultiplegenomes.RAST.CDS.2382 | -
S-Adenosyl-L-methionine:uroporphyrin-III C-methyltransferase | 2 H+ + Siroheme <=> Sirohydrochlorin + Fe2+ | cytosol_0 | 4.99.1.4 | Lelliottia_amnigena_S10_bc10__testmultiplegenomes.RAST.CDS.2383 or Lelliottia_amnigena_S10_bc10__testmultiplegenomes.RAST.CDS.2382 | -
protoheme ferro lyase protoporphyrin forming | Protoporphyrin + Fe2+ <=> Heme + 2 H+ | cytosol_0 | 4.99.1.1 | (Lelliottia_amnigena_S10_bc10__testmultiplegenomes.RAST.CDS.4639 or Lelliottia_amnigena_S10_bc10__testmultiplegenomes.RAST.CDS.4638) or (Lelliottia_amnigena_S10_bc10__testmultiplegenomes.RAST.CDS.3969 or Lelliottia_amnigena_S10_bc10__testmultiplegenomes.RAST.CDS.3968) | -
protoheme IX farnesyltransferase | H2O + Heme + Farnesyldiphosphate => PPi + H+ + hemeO | cytosol_0 | 2.5.1.- | Lelliottia_amnigena_S10_bc10__testmultiplegenomes.RAST.CDS.3869 | -
Fe(II):oxygen oxidoreductase | O2 + 4 H+ + 4 Fe2+ => 2 H2O + 4 fe3 | cytosol_0 | 1.16.3.1 | Lelliottia_amnigena_S10_bc10__testmultiplegenomes.RAST.CDS.2335 or Lelliottia_amnigena_S10_bc10__testmultiplegenomes.RAST.CDS.2334 | -
(S)-4-Amino-5-oxopentanoate 4,5-aminomutase | 5-Aminolevulinate <=> L-Glutamate1-semialdehyde | cytosol_0 | 5.4.3.8 | Lelliottia_amnigena_S10_bc10__testmultiplegenomes.RAST.CDS.3690 | -
ATP:cobinamide Cobeta-adenosyltransferase | ATP + H+ + Cobinamide => Triphosphate + Adenosyl cobinamide | cytosol_0 | 2.5.1.17 | Lelliottia_amnigena_S10_bc10__testmultiplegenomes.RAST.CDS.292 | -
Adenosyl cobinamide kinase | ATP + Adenosyl cobinamide => ADP + H+ + Adenosyl cobinamide phosphate | cytosol_0 | 2.7.1.156 | Lelliottia_amnigena_S10_bc10__testmultiplegenomes.RAST.CDS.4733 or Lelliottia_amnigena_S10_bc10__testmultiplegenomes.RAST.CDS.4734 | -
Adenosyl cobinamide phosphate guanyltransferase | Adenosyl cobinamide phosphate + GTP => H+ + Adenosylcobinamide-GDP + PPi | cytosol_0 | 2.7.7.62 | unknown gene | -
Adenosylcobalamin 5'-phosphate synthase | Adenosylcobinamide-GDP + alpha-Ribazole => H+ + Calomide + GMP | cytosol_0 | 2.7.8.26 | unknown gene | -
rxn04413 | GTP + Adenosyl cobinamide => GDP + H+ + Adenosyl cobinamide phosphate | cytosol_0 | 2.7.1.156 | Lelliottia_amnigena_S10_bc10__testmultiplegenomes.RAST.CDS.4734 or Lelliottia_amnigena_S10_bc10__testmultiplegenomes.RAST.CDS.4733 | -
ATP:cob(I)alamin Co-beta-adenosyltransferase | ATP + Cbl => Calomide + Triphosphate | cytosol_0 | 2.5.1.17 | Lelliottia_amnigena_S10_bc10__testmultiplegenomes.RAST.CDS.292 | -
Nicotinate nucleotide dimethylbenzimidazole phospho D ribosyltransferase | Dimethylbenzimidazole + Nicotinate ribonucleotide => alpha-Ribazole 5'-phosphate + H+ + Niacin | cytosol_0 | 2.4.2.21 | unknown gene | -
alpha-ribazole 5-phosphate phosphatase | alpha-Ribazole 5'-phosphate + H2O => alpha-Ribazole + Phosphate | cytosol_0 | 3.1.3.73 | unknown gene | -

Genes: Lelliottia_amnigena_S10_bc10__testmultiplegenomes.RAST.CDS.4639, Lelliottia_amnigena_S10_bc10__testmultiplegenomes.RAST.CDS.4638, Lelliottia_amnigena_S10_bc10__testmultiplegenomes.RAST.CDS.3969, Lelliottia_amnigena_S10_bc10__testmultiplegenomes.RAST.CDS.3968, Lelliottia_amnigena_S10_bc10__testmultiplegenomes.RAST.CDS.3112, Lelliottia_amnigena_S10_bc10__testmultiplegenomes.RAST.CDS.2625, Lelliottia_amnigena_S10_bc10__testmultiplegenomes.RAST.CDS.2626, Lelliottia_amnigena_S10_bc10__testmultiplegenomes.RAST.CDS.292, Lelliottia_amnigena_S10_bc10__testmultiplegenomes.RAST.CDS.3869, Lelliottia_amnigena_S10_bc10__testmultiplegenomes.RAST.CDS.3804, Lelliottia_amnigena_S10_bc10__testmultiplegenomes.RAST.CDS.2383, Lelliottia_amnigena_S10_bc10__testmultiplegenomes.RAST.CDS.2382, Lelliottia_amnigena_S10_bc10__testmultiplegenomes.RAST.CDS.4733, Lelliottia_amnigena_S10_bc10__testmultiplegenomes.RAST.CDS.4734, Lelliottia_amnigena_S10_bc10__testmultiplegenomes.RAST.CDS.3690, Lelliottia_amnigena_S10_bc10__testmultiplegenomes.RAST.CDS.1296, Lelliottia_amnigena_S10_bc10__testmultiplegenomes.RAST.CDS.2335, Lelliottia_amnigena_S10_bc10__testmultiplegenomes.RAST.CDS.2334